One subsystem of EMBL GEMs Chryseobacterium bovis DSM 19482, a genome-scale metabolic model of Chryseobacterium bovis DSM 19482: 6 reactions and 5 genes.
The model file names no subsystems; reactions are grouped by the subsystem or pathway that their identifiers have in BiGG, VMH, KEGG or MetaCyc, so a group may be only a fragment of its pathway.

- Acetate + ATP + CoA → Acetyl-CoA + AMP + Diphosphate in the cytosol. Acetyl-CoA synthetase (EC 6.2.1.1), encoded by WP_076781761.1.
- Acetate + Succinyl-CoA ⇌ Acetyl-CoA + Succinate in the cytosol. Succinyl-CoA:acetate CoA transferase (EC 2.8.3.18), encoded by WP_076781796.1.
- FAD + L-Malate → FADH2 + Oxaloacetate in the cytosol. (S)-Malate:(acceptor) oxidoreductase (EC 1.1.5.4), encoded by WP_076783439.1.
- D-Lactate + NAD+ ⇌ H+ + NADH + Pyruvate in the cytosol. D-lactate dehydrogenase (EC 1.1.1.28), encoded by WP_076784451.1.
- Acetaldehyde + H+ + NADH → Ethanol + NAD+ in the cytosol. Alcohol dehydrogenase  reverse rxn  acetaldehyde   ethanol (EC 1.1.1.71), encoded by WP_076784410.1.
- Ethanol + NAD+ ⇌ Acetaldehyde + H+ + NADH in the cytosol. Alcohol dehydrogenase (ethanol) (EC 1.1.1.71), encoded by WP_076784410.1.

Subsystem: Pyruvate metabolism